Organism: Daedalea quercina L-15889. Proteins placed by automatic annotation (unreviewed entries).

Other members. Genes: DAEQUDRAFT_661558 (A0A165TQ20)

Pathway: pyridoxal 5'-phosphate salvage (cofactor metabolism) in Daedalea quercina L-15889.
